A KEGG organism pathway
Organism: Candidatus Sulfuricurvum sp. RIFRC-1 (Prokaryotes > Bacteria > Campylobacterota > Sulfuricurvum)
Genes are placed on KEGG's reference pathway by orthology. The organism may not use every step.

[Reactions]
* L-Asparaginyl-tRNA(Asn) => L-Aspartyl-tRNA(Asn). L-Asparaginyl-tRNA(Asn) + L-Glutamate + Orthophosphate + ADP <=> L-Aspartyl-tRNA(Asn) + L-Glutamine + ATP + H2O (R04212, EC 6.3.5.6). Catalysed by aspartyl-tRNA(Asn)/glutamyl-tRNA(Gln) amidotransferase subunit A: B649_08160; aspartyl-tRNA(Asn)/glutamyl-tRNA(Gln) amidotransferase subunit B: gatB (B649_07990); aspartyl-tRNA(Asn)/glutamyl-tRNA(Gln) amidotransferase subunit C: B649_05005.
* Glutaminyl-tRNA => L-Glutamyl-tRNA(Gln). Glutaminyl-tRNA + L-Glutamate + Orthophosphate + ADP <=> L-Glutamyl-tRNA(Gln) + L-Glutamine + ATP + H2O (R03905, EC 6.3.5.7). Catalysed by aspartyl-tRNA(Asn)/glutamyl-tRNA(Gln) amidotransferase subunit A: B649_08160; aspartyl-tRNA(Asn)/glutamyl-tRNA(Gln) amidotransferase subunit B: gatB; aspartyl-tRNA(Asn)/glutamyl-tRNA(Gln) amidotransferase subunit C: B649_05005.
* L-Glutamate => L-Glutamyl-tRNA(Glu). tRNA(Glu) + L-Glutamate + ATP <=> L-Glutamyl-tRNA(Glu) + Diphosphate + AMP (R05578, EC 6.1.1.17). Catalysed by glutamyl-tRNA synthetase: B649_05815, B649_11210.

[Other genes on the map]
* B649_t11812: tRNA-Ala [K14218]
* B649_t11840: tRNA-Ala [K14218]
* B649_t11850: tRNA-Ala [K14218]
* B649_t11870: tRNA-Ala [K14218]
* B649_t11898: tRNA-Ala [K14218]
* B649_t11820: tRNA-Arg [K14219]
* B649_t11822: tRNA-Arg [K14219]
* B649_t11828: tRNA-Arg [K14219]
* B649_t11876: tRNA-Asn [K14220]
* B649_t11866: tRNA-Asp [K14221]
* B649_t11894: tRNA-Cys [K14222]
* B649_t11854: tRNA-Gln [K14223]
* B649_t11878: tRNA-Gln [K14223]
* B649_t11834: tRNA-Glu [K14224]
* B649_t11852: tRNA-Glu [K14224]
* B649_t11862: tRNA-Glu [K14224]
* B649_t11844: tRNA-Gly [K14225]
* B649_t11884: tRNA-Gly [K14225]
* B649_t11890: tRNA-Gly [K14225]
* B649_t11824: tRNA-His [K14226]
* B649_t11838: tRNA-Ile [K14227]
* B649_t11848: tRNA-Ile [K14227]
* B649_t11872: tRNA-Ile [K14227]
* B649_t11900: tRNA-Ile [K14227]
* B649_t11818: tRNA-Leu [K14228]
* B649_t11830: tRNA-Leu [K14228]
* B649_t11846: tRNA-Leu [K14228]
* B649_t11892: tRNA-Leu [K14228]
* B649_t11836: tRNA-Lys [K14229]
* B649_t11860: tRNA-Lys [K14229]
* B649_t11842: tRNA-Met [K14230]
* B649_t11856: tRNA-Met [K14230]
* B649_t11858: tRNA-Met [K14230]
* B649_t11874: tRNA-Met [K14230]
* B649_t11832: tRNA-Phe [K14231]
* B649_t11826: tRNA-Pro [K14232]
* B649_t11814: tRNA-Ser [K14233]
* B649_t11868: tRNA-Ser [K14233]
* B649_t11896: tRNA-Ser [K14233]
* B649_t11882: tRNA-Thr [K14234]
* B649_t11888: tRNA-Thr [K14234]
* B649_t11880: tRNA-Trp [K14235]
* B649_t11886: tRNA-Tyr [K14236]
* B649_t11816: tRNA-Val [K14237]
* B649_t11864: tRNA-Val [K14237]

This pathway is Aminoacyl-tRNA biosynthesis - Candidatus Sulfuricurvum sp. RIFRC-1.
KEGG pathway sulr00970
Class: Genetic Information Processing > Translation
